Organism: Amphibacillus xylanus NBRC 15112. Proteins placed by automatic annotation (unreviewed entries).

Sub-pathway: CO(2) and NH(3) from carbamoyl phosphate
Step 1 of 1: carbamate kinase (EC 2.7.2.2). Genes: arcC (AXY_03570, K0IVL4)
  hydrogencarbonate + NH4(+) + ATP = carbamoyl phosphate + ADP + H2O + H(+) [RHEA:10152]

Pathway: carbamoyl phosphate degradation (metabolic intermediate metabolism) in Amphibacillus xylanus NBRC 15112.
